Clusters of the STRING functional association network
Organism: Sorghum bicolor

One carbon pool by folate: A0A1W0W5I9, C5WMW1_SORBI, C5XRB9_SORBI, C5Y297_SORBI, C5YIJ5_SORBI
Glycine metabolic process, and MTOX family: A0A1B6PM26, A0A1B6PN76, A0A1Z5S503, C5WVY7_SORBI, C5X4K6_SORBI, C5X5D2_SORBI, C5XBX2_SORBI, C5XFN4_SORBI, C5XIL7_SORBI, C5XIV7_SORBI, C5XW40_SORBI, C5YCC5_SORBI, C5YG66_SORBI, C5YJ49_SORBI, C5YQS6_SORBI, C5YS41_SORBI, C5YT80_SORBI, C5Z052_SORBI, C5Z3E0_SORBI
Glycine metabolic process, and MTOX family: A0A1B6PM26, A0A1Z5S503, C5WVY7_SORBI, C5X4K6_SORBI, C5XIV7_SORBI, C5XW40_SORBI, C5YCC5_SORBI, C5YG66_SORBI, C5YJ49_SORBI, C5YQS6_SORBI, C5YS41_SORBI, C5YT80_SORBI, C5Z052_SORBI
Glycine catabolic process, and Glycine biosynthetic process: C5XW40_SORBI, C5YG66_SORBI, C5YJ49_SORBI, C5YQS6_SORBI, C5YS41_SORBI, C5YT80_SORBI
L-serine biosynthetic process, and Developmental induction: A0A1B6Q5D2, A0A1Z5RA69, A0A1Z5RC97, A0A1Z5S8J3, A0A1Z5SBV7, C5WWZ1_SORBI, C5X3F4_SORBI, C5Y6W1_SORBI, C5Y949_SORBI, C5YLQ3_SORBI, C5Z776_SORBI
D-3-phosphoglycerate dehydrogenase, and Glycerate kinase activity: A0A1B6Q5D2, A0A1Z5RC97, C5Y949_SORBI, C5YLQ3_SORBI, C5Z776_SORBI
Folic acid-containing compound biosynthetic process, and Peptidase C26, gamma-glutamyl hydrolase: A0A194YL99, A0A194YP88, A0A1B6PNW7, A0A1W0W6J7, A0A1W0W791, A0A1Z5R3E7, A0A1Z5R5G0, A0A1Z5R8A0, A0A1Z5SBT8, C5WWE5_SORBI, C5X9V9_SORBI, C5XCF3_SORBI, C5XIR7_SORBI, C5XJI9_SORBI, C5YNA8_SORBI, C5YPL9_SORBI, C5YVA1_SORBI, C5Z191_SORBI
Tetrahydrofolate biosynthetic process: A0A194YL99, A0A194YP88, A0A1B6PNW7, A0A1W0W6J7, A0A1W0W791, A0A1Z5R8A0, C5WWE5_SORBI, C5XIR7_SORBI, C5XJI9_SORBI, C5YNA8_SORBI, C5YPL9_SORBI, C5YVA1_SORBI
Folic acid biosynthetic process, and Folylpolyglutamate synthetase: A0A1B6PNW7, A0A1W0W6J7, A0A1W0W791, C5WWE5_SORBI, C5XIR7_SORBI, C5YNA8_SORBI, C5YPL9_SORBI
Sulfur amino acid biosynthetic process, and S-adenosylmethionine metabolic process: SORBI_K019300, A0A194YHJ3, A0A1B6PEC9, A0A1B6PEF6, A0A1B6PKV9, A0A1B6PNY5, A0A1B6PNZ3, A0A1B6PRF6, A0A1B6PRP0, A0A1B6PSM5, A0A1B6Q3B4, A0A1B6QAJ5, A0A1B6QIA2, A0A1B6QJ05, A0A1B6QKN8, A0A1W0VWR5, A0A1W0VZ63, A0A1W0VZS3, A0A1Z5R741, A0A1Z5S9N0, A0A1Z5SB00, C5WMC8_SORBI, C5WSP6_SORBI, C5WSS1_SORBI, C5WSV9_SORBI, C5WUP1_SORBI, C5WVD4_SORBI, MTND2_SORBI, C5WZ15_SORBI, C5X054_SORBI, MTND1_SORBI, C5X291_SORBI, C5X893_SORBI, C5XFP1_SORBI, C5XG77_SORBI, C5XH02_SORBI, C5XI18_SORBI, C5XN68_SORBI, C5XWS4_SORBI, C5XYF6_SORBI, C5YC80_SORBI, C5YHS5_SORBI, C5YQ31_SORBI, C5YQR0_SORBI, C5YUG1_SORBI, C5YZJ4_SORBI, C5Z0R1_SORBI
Sulfur amino acid biosynthetic process, and S-adenosylmethionine metabolic process: A0A194YHJ3, A0A1B6PEC9, A0A1B6PEF6, A0A1B6PKV9, A0A1B6PRP0, A0A1B6Q3B4, A0A1B6QAJ5, A0A1B6QIA2, A0A1B6QJ05, A0A1W0VZ63, A0A1W0VZS3, A0A1Z5R741, A0A1Z5S9N0, A0A1Z5SB00, C5WMC8_SORBI, C5WSP6_SORBI, C5WSS1_SORBI, C5WSV9_SORBI, C5WUP1_SORBI, C5WVD4_SORBI, C5WZ15_SORBI, C5X054_SORBI, C5X291_SORBI, C5X893_SORBI, C5XFP1_SORBI, C5XG77_SORBI, C5XH02_SORBI, C5XI18_SORBI, C5XN68_SORBI, C5XWS4_SORBI, C5XYF6_SORBI, C5YC80_SORBI, C5YQR0_SORBI, C5YUG1_SORBI, C5YZJ4_SORBI, C5Z0R1_SORBI
Methionine metabolic process, and S-adenosylmethionine metabolic process: A0A194YHJ3, A0A1B6PEC9, A0A1B6PKV9, A0A1B6PRP0, A0A1B6Q3B4, A0A1B6QAJ5, A0A1B6QIA2, A0A1B6QJ05, A0A1W0VZS3, A0A1Z5R741, A0A1Z5S9N0, A0A1Z5SB00, C5WMC8_SORBI, C5WSP6_SORBI, C5WSV9_SORBI, C5WVD4_SORBI, C5X054_SORBI, C5X291_SORBI, C5X893_SORBI, C5XH02_SORBI, C5XI18_SORBI, C5XWS4_SORBI, C5YQR0_SORBI, C5YZJ4_SORBI
Methionine metabolic process, and S-adenosylmethionine synthetase: A0A194YHJ3, A0A1B6PEC9, A0A1B6PKV9, A0A1B6PRP0, A0A1B6Q3B4, A0A1B6QJ05, A0A1W0VZS3, A0A1Z5R741, A0A1Z5S9N0, C5WMC8_SORBI, C5WSP6_SORBI, C5WVD4_SORBI, C5X291_SORBI, C5X893_SORBI, C5XI18_SORBI, C5XWS4_SORBI, C5YZJ4_SORBI
Methionine biosynthetic process, and Hydrolase activity, acting on ether bonds: A0A194YHJ3, A0A1B6PKV9, A0A1B6PRP0, A0A1B6QJ05, A0A1W0VZS3, A0A1Z5R741, A0A1Z5S9N0, C5WMC8_SORBI, C5X893_SORBI, C5XWS4_SORBI
Cys/Met metabolism, pyridoxal phosphate-dependent enzyme, and Hydrolase activity, acting on ether bonds: A0A194YHJ3, A0A1B6PRP0, A0A1B6QJ05, A0A1Z5R741, C5WMC8_SORBI
S-adenosylmethionine synthetase, and Cystathionine gamma-lyase activity: A0A1B6PEC9, A0A1B6Q3B4, C5WSP6_SORBI, C5WVD4_SORBI, C5YZJ4_SORBI
Aspartate kinase activity: A0A1B6QAJ5, C5WSV9_SORBI, C5X054_SORBI, C5XH02_SORBI, C5YQR0_SORBI
Cysteine biosynthetic process from serine, and Nitrite/sulphite reductase 4Fe-4S domain: A0A1B6PEF6, A0A1W0VZ63, C5WSS1_SORBI, C5WUP1_SORBI, C5WZ15_SORBI, C5XFP1_SORBI, C5XG77_SORBI, C5XN68_SORBI, C5XYF6_SORBI, C5YC80_SORBI, C5YUG1_SORBI, C5Z0R1_SORBI
Cysteine synthase/cystathionine beta-synthase, pyridoxal-phosphate attachment site, and Nitrite/sulphite reductase 4Fe-4S domain: A0A1W0VZ63, C5WSS1_SORBI, C5XFP1_SORBI, C5XG77_SORBI, C5YC80_SORBI, C5Z0R1_SORBI
Amino acid salvage: SORBI_K019300, A0A1B6PNY5, A0A1B6PNZ3, A0A1B6PRF6, A0A1B6PSM5, A0A1B6QKN8, A0A1W0VWR5, MTND2_SORBI, MTND1_SORBI, C5YHS5_SORBI
Methionine biosynthesis: SORBI_K019300, A0A1B6PSM5, A0A1B6QKN8, MTND2_SORBI, MTND1_SORBI
Amino acid salvage: A0A1B6PNY5, A0A1B6PNZ3, A0A1B6PRF6, A0A1W0VWR5, C5YHS5_SORBI
Mixed, incl. Glutathione catabolic process, and Peptidase M17, leucine aminopeptidase: A0A194YH60, A0A194YH86, A0A194YI79, A0A194YPL8, C5WUM9_SORBI, C5XSJ5_SORBI, C5XUF6_SORBI, C5Y9B7_SORBI, C5YMT9_SORBI, C5YZF7_SORBI
Peptidase M17, leucine aminopeptidase, and ChaC-like protein: A0A194YI79, A0A194YPL8, C5XSJ5_SORBI, C5XUF6_SORBI, C5YMT9_SORBI
Sulfate assimilation, and Glycosyl hydrolases family 43: SORBI_3K031800, A0A1W0VRD1, A0A1Z5RBG0, A0A1Z5RQ83, A0A1Z5S5F8, C5WTT3_SORBI, C5WTU3_SORBI, C5X183_SORBI, C5X7U3_SORBI, C5X9E4_SORBI, C5XCB7_SORBI, C5XGE2_SORBI, C5XRE1_SORBI, C5Y6W7_SORBI, C5YCY3_SORBI, C5YT79_SORBI, C5Z0H5_SORBI
Sulfate assimilation: SORBI_3K031800, A0A1Z5RBG0, A0A1Z5RQ83, C5WTT3_SORBI, C5X183_SORBI, C5X9E4_SORBI, C5XCB7_SORBI, C5Y6W7_SORBI, C5YCY3_SORBI, C5YT79_SORBI, C5Z0H5_SORBI
Adenylylsulfate kinase activity: A0A1Z5RBG0, C5WTT3_SORBI, C5X183_SORBI, C5X9E4_SORBI, C5XCB7_SORBI, C5Y6W7_SORBI
Arginine metabolic process, and Polyamine biosynthetic process: A0A194YJG7, A0A194YS86, A0A1B6PGM0, A0A1B6PHT0, A0A1B6PII2, A0A1B6Q0X6, A0A1B6Q962, A0A1B6QAK5, A0A1B6QCT3, A0A1B6QDW3, A0A1B6QJB9, A0A1B6QNP9, A0A1B6QQZ2, A0A1W0VYT1, A0A1W0W2G9, A0A1Z5RDR4, A0A1Z5REB6, A0A1Z5S7A2, A0A1Z5S8I2, C5WM16_SORBI, C5WMI0_SORBI, ARGJ_SORBI, C5WTT1_SORBI, C5WUG1_SORBI, C5WVH9_SORBI, C5X6Y9_SORBI, C5X700_SORBI, C5X8J5_SORBI, C5XCY7_SORBI, C5XD16_SORBI, C5XLY3_SORBI, C5XNR5_SORBI, C5XRJ1_SORBI, C5XRY3_SORBI, C5XSE8_SORBI, C5XTG0_SORBI, C5XXB2_SORBI, C5XZ59_SORBI, C5Y0A2_SORBI, C5Y0C0_SORBI, C5Y0S1_SORBI, C5Y4R3_SORBI, C5YA49_SORBI, C5YA84_SORBI, C5YBK6_SORBI, C5YEG4_SORBI, C5YG61_SORBI, C5YIP9_SORBI, C5YNY0_SORBI, C5YU02_SORBI, C5YYU9_SORBI, C5YZF8_SORBI, C5Z3B3_SORBI, C5Z6F3_SORBI, C5Z7F1_SORBI
Arginine metabolic process, and Polyamine biosynthetic process: A0A194YJG7, A0A1B6PGM0, A0A1B6PII2, A0A1B6Q0X6, A0A1B6Q962, A0A1B6QAK5, A0A1B6QCT3, A0A1B6QDW3, A0A1B6QJB9, A0A1B6QNP9, A0A1B6QQZ2, A0A1W0VYT1, A0A1W0W2G9, A0A1Z5RDR4, A0A1Z5REB6, A0A1Z5S8I2, C5WM16_SORBI, C5WMI0_SORBI, ARGJ_SORBI, C5WTT1_SORBI, C5WVH9_SORBI, C5X6Y9_SORBI, C5X700_SORBI, C5X8J5_SORBI, C5XCY7_SORBI, C5XD16_SORBI, C5XLY3_SORBI, C5XNR5_SORBI, C5XRJ1_SORBI, C5XRY3_SORBI, C5XSE8_SORBI, C5XTG0_SORBI, C5XXB2_SORBI, C5XZ59_SORBI, C5Y0A2_SORBI, C5Y0C0_SORBI, C5Y0S1_SORBI, C5Y4R3_SORBI, C5YA49_SORBI, C5YA84_SORBI, C5YBK6_SORBI, C5YEG4_SORBI, C5YG61_SORBI, C5YIP9_SORBI, C5YU02_SORBI, C5YYU9_SORBI, C5YZF8_SORBI, C5Z3B3_SORBI, C5Z6F3_SORBI
Arginine biosynthetic process, and Biotin metabolic process: A0A1B6PGM0, A0A1B6PII2, A0A1B6Q0X6, A0A1B6Q962, A0A1B6QJB9, A0A1B6QNP9, A0A1B6QQZ2, A0A1W0VYT1, A0A1Z5REB6, A0A1Z5S8I2, C5WMI0_SORBI, ARGJ_SORBI, C5WTT1_SORBI, C5WVH9_SORBI, C5XD16_SORBI, C5XNR5_SORBI, C5XRJ1_SORBI, C5XRY3_SORBI, C5Y0A2_SORBI, C5Y0C0_SORBI, C5Y0S1_SORBI, C5Y4R3_SORBI, C5YIP9_SORBI, C5YU02_SORBI, C5YYU9_SORBI, C5YZF8_SORBI, C5Z6F3_SORBI
Arginine biosynthetic process, and Aminoacylase activity: A0A1B6PGM0, A0A1B6Q0X6, A0A1B6QJB9, A0A1B6QNP9, A0A1Z5REB6, C5WMI0_SORBI, ARGJ_SORBI, C5WVH9_SORBI, C5XD16_SORBI, C5XNR5_SORBI, C5XRJ1_SORBI, C5XRY3_SORBI, C5Y0A2_SORBI, C5Y0C0_SORBI, C5Y0S1_SORBI, C5YIP9_SORBI, C5YU02_SORBI, C5YYU9_SORBI, C5YZF8_SORBI, C5Z6F3_SORBI
Arginine biosynthetic process: A0A1B6PGM0, A0A1B6Q0X6, A0A1B6QJB9, A0A1B6QNP9, A0A1Z5REB6, ARGJ_SORBI, C5WVH9_SORBI, C5XD16_SORBI, C5XNR5_SORBI, C5XRY3_SORBI, C5Y0A2_SORBI, C5Y0C0_SORBI, C5YYU9_SORBI
Arginine binding, and Methione N-acyltransferase activity: A0A1B6QJB9, A0A1Z5REB6, ARGJ_SORBI, C5XD16_SORBI, C5XRY3_SORBI
Polyamine biosynthetic process, and 1-aminocyclopropane-1-carboxylate metabolic process: A0A194YJG7, A0A1B6QAK5, A0A1B6QCT3, A0A1B6QDW3, A0A1W0W2G9, A0A1Z5RDR4, C5WM16_SORBI, C5X6Y9_SORBI, C5X700_SORBI, C5X8J5_SORBI, C5XCY7_SORBI, C5XLY3_SORBI, C5XSE8_SORBI, C5XTG0_SORBI, C5XXB2_SORBI, C5XZ59_SORBI, C5YA49_SORBI, C5YA84_SORBI, C5YBK6_SORBI, C5YEG4_SORBI, C5YG61_SORBI, C5Z3B3_SORBI
Putrescine metabolic process, and Spermine synthase activity: A0A1B6QCT3, A0A1B6QDW3, C5X6Y9_SORBI, C5X8J5_SORBI, C5XTG0_SORBI, C5XZ59_SORBI, C5YA49_SORBI, C5YA84_SORBI, C5YBK6_SORBI, C5YG61_SORBI, C5Z3B3_SORBI
Pyridoxal-dependent decarboxylase, C-terminal sheet domain, and Thermospermine metabolic process: A0A1B6QDW3, C5X8J5_SORBI, C5XZ59_SORBI, C5YA49_SORBI, C5YG61_SORBI
Polyamine biosynthesis, and 1-aminocyclopropane-1-carboxylate metabolic process: A0A194YJG7, A0A1B6QAK5, A0A1W0W2G9, A0A1Z5RDR4, C5WM16_SORBI, C5X700_SORBI, C5XCY7_SORBI, C5XLY3_SORBI, C5XSE8_SORBI, C5XXB2_SORBI, C5YEG4_SORBI
Polyamine biosynthesis, and 1-aminocyclopropane-1-carboxylate metabolic process: A0A194YJG7, A0A1B6QAK5, A0A1Z5RDR4, C5WM16_SORBI, C5XCY7_SORBI, C5YEG4_SORBI
Mixed, incl. Glutamate metabolic process, and Glutamate and glutamine metabolism: SORBI_3K010300, A0A194YHM0, A0A194YRE9, A0A194YRY5, A0A1B6P8T3, A0A1B6PNS7, A0A1B6PP74, A0A1B6Q707, A0A1B6QG06, A0A1B6QHH2, A0A1B6QNT6, A0A1W0VXQ6, A0A1Z5RB58, A0A1Z5S5L4, gs, C5WMY2_SORBI, C5WR74_SORBI, C5WRM9_SORBI, C5WUV8_SORBI, C5WZG6_SORBI, C5X924_SORBI, C5XGS0_SORBI, C5XKW6_SORBI, C5XKW8_SORBI, C5XN30_SORBI, C5XN37_SORBI, C5XY70_SORBI, nit, C5Y021_SORBI, C5Y2Y7_SORBI, C5Y9A0_SORBI, C5Y9A8_SORBI, C5Y9E4_SORBI, C5YCH4_SORBI, C5YD28_SORBI, C5YII6_SORBI, C5YUI9_SORBI, C5Z846_SORBI
Alanine, aspartate and glutamate metabolism, and Nitrilase activity: A0A194YRE9, A0A1B6P8T3, A0A1B6PNS7, A0A1B6Q707, A0A1B6QG06, A0A1B6QHH2, A0A1B6QNT6, A0A1Z5RB58, A0A1Z5S5L4, gs, C5WMY2_SORBI, C5WR74_SORBI, C5WRM9_SORBI, C5XGS0_SORBI, C5XKW6_SORBI, C5XKW8_SORBI, C5XN30_SORBI, C5XN37_SORBI, C5XY70_SORBI, nit, C5Y2Y7_SORBI, C5Y9A0_SORBI, C5Y9A8_SORBI, C5Y9E4_SORBI, C5YCH4_SORBI, C5YD28_SORBI, C5YII6_SORBI, C5YUI9_SORBI, C5Z846_SORBI
